L-arabinose degradation via L-arabinitol in Aspergillus tamarii

Class: Carbohydrate degradation. Proteins placed by automatic annotation (unreviewed entries).

Sub-pathway: D-xylulose 5-phosphate from L-arabinose (fungal route)
Step 4 of 5: D-xylulose reductase (EC 1.1.1.9). Genes: BDV40DRAFT_281240 (A0A5N6UCV2), BDV40DRAFT_308151 (A0A5N6UHV1), BDV40DRAFT_311989 (A0A5N6UW17), BDV40DRAFT_309877 (A0A5N6V2C1), BDV40DRAFT_308051 (A0A5N6V4Z1), BDV40DRAFT_295315 (A0A5N6V9I9), BDV40DRAFT_152461 (A0A5N6VAC7), BDV40DRAFT_312109 (A0A5N6VAH9)
  xylitol + NAD(+) = D-xylulose + NADH + H(+) [RHEA:20433]
